L-kynurenine degradation in Bucco capensis

Class: Amino-acid degradation. Proteins placed by automatic annotation (unreviewed entries).

Sub-pathway: kynurenate from L-kynurenine
Step 1 of 2: kynurenine--oxoglutarate transaminase (EC 2.6.1.7); cysteine-S-conjugate beta-lyase (EC 4.4.1.13); kynurenine--glyoxylate transaminase (EC 2.6.1.63). Genes: Kyat3 (BUCCAP_R03816, A0A7K9I3R3)
  L-kynurenine + 2-oxoglutarate = kynurenate + L-glutamate + H2O [RHEA:65560]
  an S-substituted L-cysteine + H2O = a thiol + pyruvate + NH4(+) [RHEA:18121]
  L-kynurenine + glyoxylate = kynurenate + glycine + H2O [RHEA:65896]
  3-hydroxy-L-kynurenine + glyoxylate = xanthurenate + glycine + H2O [RHEA:65900]
